Phosphatidylethanolamine biosynthesis in Thiorhodococcus drewsii AZ1

Class: Phospholipid metabolism. Proteins placed by automatic annotation (unreviewed entries).

Sub-pathway: phosphatidylethanolamine from CDP-diacylglycerol
Step 2 of 2: phosphatidylserine decarboxylase (EC 4.1.1.65). Genes: psd (ThidrDRAFT_1273, G2DZ69)
  a 1,2-diacyl-sn-glycero-3-phospho-L-serine + H(+) = a 1,2-diacyl-sn-glycero-3-phosphoethanolamine + CO2 [RHEA:20828]
